Riboflavin biosynthesis in Pseudomonas kairouanensis

Class: Cofactor biosynthesis. Proteins placed by automatic annotation (unreviewed entries).

Sub-pathway: 2-hydroxy-3-oxobutyl phosphate from D-ribulose 5-phosphate
Step 1 of 1: 3,4-dihydroxy-2-butanone-4-phosphate synthase (EC 4.1.99.12). Genes: ribB (DYL59_30470, A0A4Z0ACP9), ribB (DYL59_16500, A0A4Z0ANY8)
  D-ribulose 5-phosphate = (2S)-2-hydroxy-3-oxobutyl phosphate + formate + H(+) [RHEA:18457]

Sub-pathway: 5-amino-6-(D-ribitylamino)uracil from GTP
Step 1 of 4: GTP cyclohydrolase II (EC 3.5.4.25). Genes: ribA (DYL59_16525, A0A4Z0ANA7)
  GTP + 4 H2O = 2,5-diamino-6-hydroxy-4-(5-phosphoribosylamino)-pyrimidine + formate + 2 phosphate + 3 H(+) [RHEA:23704]
Step 2 of 4: diaminohydroxyphosphoribosylaminopyrimidine deaminase (EC 3.5.4.26); 5-amino-6-(5-phosphoribosylamino)uracil reductase (EC 1.1.1.193). Genes: ribD (DYL59_16490, A0A4Z0AQB7)
  2,5-diamino-6-hydroxy-4-(5-phosphoribosylamino)-pyrimidine + H2O + H(+) = 5-amino-6-(5-phospho-D-ribosylamino)uracil + NH4(+) [RHEA:21868]
  5-amino-6-(5-phospho-D-ribitylamino)uracil + NADP(+) = 5-amino-6-(5-phospho-D-ribosylamino)uracil + NADPH + H(+) [RHEA:17845]

Sub-pathway: riboflavin from 2-hydroxy-3-oxobutyl phosphate and 5-amino-6-(D-ribitylamino)uracil
Step 1 of 2: 6,7-dimethyl-8-ribityllumazine synthase (EC 2.5.1.78). Genes: ribH (DYL59_25155, A0A4Z0AFM3), ribH (DYL59_16505, A0A4Z0AP53)
  (2S)-2-hydroxy-3-oxobutyl phosphate + 5-amino-6-(D-ribitylamino)uracil = 6,7-dimethyl-8-(1-D-ribityl)lumazine + phosphate + 2 H2O + H(+) [RHEA:26152]
